Glyoxylate cycle in Actinocatenispora rupis

Class: Carbohydrate metabolism. Proteins placed by automatic annotation (unreviewed entries).

Sub-pathway: (S)-malate from isocitrate
Step 2 of 2: malate synthase (EC 2.3.3.9). Genes: aceB (Aru02nite_21130, A0A8J3N9D8)
  glyoxylate + acetyl-CoA + H2O = (S)-malate + CoA + H(+) [RHEA:18181]
